tRNA modification in Endomicrobium proavitum Rsa215

Genome GCF_001027545.1 (Other_Bacteria); 25 of 67 orthologous groups present.

- DusA, tRNA-dihydrouridine synthase (COG0042; EC 1.3.1.91): Epro_RS00700 (WP_052569671.1, 323 aa)
- MiaA, tRNA A37 N6-isopentenylltransferase MiaA (COG0324; EC 2.5.1.75): Epro_RS02470 (WP_052570269.1, 292 aa)
- MiaB, tRNA A37 methylthiotransferase MiaB (COG0621; EC 2.8.4.3): Epro_RS02450 (WP_082121470.1, 362 aa), Epro_RS02965 (WP_052570440.1, 435 aa), Epro_RS04140 (WP_052570719.1, 398 aa)
- TsaB, tRNA A37 threonylcarbamoyladenosine modification protein TsaB (COG1214): Epro_RS00280 (WP_052569526.1, 218 aa)
- TsaC, tRNA A37 threonylcarbamoyladenosine synthetase subunit TsaC/SUA5/YrdC (COG0009; EC 2.7.7.87): Epro_RS04910 (WP_144412050.1, 204 aa)
- TsaD, tRNA A37 threonylcarbamoyltransferase TsaD (COG0533; EC 2.3.1.234): Epro_RS00695 (WP_052569669.1, 337 aa)
- TsaE, tRNA A37 threonylcarbamoyladenosine biosynthesis protein TsaE (COG0802): Epro_RS00275 (WP_052569525.1, 150 aa)
- TrmD, tRNA G37 N-methylase TrmD (COG0336; EC 2.1.1.228): Epro_RS06095 (WP_052571226.1, 233 aa)
- MnmA, tRNA U34 2-thiouridine synthase MnmA/TrmU, contains the PP-loop ATPase domain (COG0482; EC 2.8.1.13): Epro_RS01165 (WP_052569808.1, 356 aa)
- MnmE, tRNA U34 5-carboxymethylaminomethyl modifying GTPase MnmE/TrmE (COG0486): Epro_RS05685 (WP_052571074.1, 484 aa)
- MnmG, tRNA U34 5-carboxymethylaminomethyl modifying enzyme MnmG/GidA (COG0445): Epro_RS00885 (WP_052569723.1, 595 aa)
- PcnB, tRNA nucleotidyltransferase/poly(A) polymerase (COG0617; EC 2.7.7.72): Epro_RS00010 (WP_052569476.1, 459 aa), Epro_RS00620 (WP_052569638.1, 482 aa)
- QueA, S-adenosylmethionine:tRNA-ribosyltransferase-isomerase (queuine synthetase) (COG0809; EC 2.4.99.17): Epro_RS02850 (WP_052570396.1, 352 aa)
- QueC, 7-cyano-7-deazaguanine synthase (queuosine biosynthesis) (COG0603; EC 6.3.4.20): Epro_RS00020 (WP_082121436.1, 217 aa)
- QueD, 6-pyruvoyl-tetrahydropterin synthase (COG0720; EC 4.1.2.50): Epro_RS00025 (WP_052569478.1, 123 aa)
- QueE, 7-carboxy-7-deazaguanine synthase NrdG/QueE (COG0602; EC:4.3.99.3): Epro_RS00015 (WP_052569477.1, 253 aa)
- QueFC, NADPH-dependent 7-cyano-7-deazaguanine reductase QueF, C-terminal domain (COG0780; EC 1.7.1.13): Epro_RS04785 (WP_052570861.1, 128 aa)
- SpoU, tRNA G18 (ribose-2'-O)-methylase SpoU (COG0566; EC 2.1.1.34): Epro_RS06290 (WP_052571291.1, 253 aa), Epro_RS06925 (WP_052571518.1, 250 aa)
- TadA, tRNA(Arg) A34 adenosine deaminase TadA (COG0590; EC 3.5.4.33): Epro_RS00045 (WP_237754511.1, 169 aa), Epro_RS01645 (WP_052569973.1, 158 aa)
- Tgt, Queuine/archaeosine tRNA-ribosyltransferase (COG0343; EC 2.4.2.29): Epro_RS02840 (WP_052570391.1, 379 aa)
- TilS, tRNA(Ile)-lysidine synthase TilS/MesJ or tRNA-C32 2-thiocytidine synthase TtcA (COG0037; EC 6.3.4.19;EC 2.8.1.-): Epro_RS04470 (WP_052570802.1, 323 aa)
- TrmA, tRNA/tmRNA/rRNA uracil-C5-methylase, TrmA/RlmC/RlmD family (COG2265; EC 2.1.1.35;EC 2.1.1.189;EC 2.1.1.190): Epro_RS03690 (WP_144412039.1, 446 aa)
- Dcm, tRNA-C38 C5-methylase DNMT2/TRDMT1 (COG0270; EC 2.1.1.204): Epro_RS05625 (WP_202812874.1, 422 aa)
- TruA, tRNA-U38,U39,U40 pseudouridine synthase TruA (COG0101; EC 5.4.99.12): Epro_RS02620 (WP_052570314.1, 244 aa)
- TruB, tRNA-U55 pseudouridine synthase TruB (COG0130; EC 5.4.99.25): Epro_RS04050 (WP_052570709.1, 231 aa)
Not found in this genome: MiaE (COG4445), TcdA (COG1179), Bud32 (COG3642), Pcc1 (COG2892), Trm11 (COG1041), TrmB (COG0220), MnmC (COG4121), QueG (COG1600), CCA1 (COG1746), Cgi121 (COG1617), Gcd14 (COG2519), Pus10 (COG1258), SEN2 (COG1676), SelU (COG2603), Tan1 (COG1818), RluF (COG1187), Thg1 (COG4021), TiaS (COG1571), TmcA (COG1444), TmcAL (COG1323), Trl1 (COG5324), Trm4 (COG0144), Trm5 (COG2520), Trm7 (COG0293), TrmFO (COG1206), TrmJ (COG0565), CmoB (COG0500), CmoM (COG2227), TapT (COG1187), TrmK (COG2384), TrmL (COG0219), TrmN6 (COG4123), TrmO (COG1720), TrmR (COG4122), TrmY (COG1901), Trm1 (COG1867), Trm10 (COG2419), Trm14 (COG0116), TruD (COG0585), Tyw1 (COG0731), Tyw3 (COG1590),  (COG2117)
